GMP biosynthesis in Weissella ceti

Class: Purine metabolism. Proteins placed by automatic annotation (unreviewed entries).

Sub-pathway: GMP from XMP (L-Gln route)
Step 1 of 1: GMP synthase (glutamine-hydrolyzing) (EC 6.3.5.2). Genes: guaA (WS74_1322, A0A075TX80)
  XMP + L-glutamine + ATP + H2O = GMP + L-glutamate + AMP + diphosphate + 2 H(+) [RHEA:11680]
